# Amino sugar and nucleotide sugar metabolism - Dreissena polymorpha (zebra mussel)
KEGG pathway dpol00520
Organism: Dreissena polymorpha (zebra mussel) (Eukaryotes > Animals > other Protostomes > Mollusks)
Derived from the reference map by orthology, which does not show that the pathway is active here.
Class: Metabolism > Carbohydrate metabolism

[UDP-Glc biosynthesis, Glc => UDP-Glc (module M00549, complete in this genome)]
Step 1: alpha-D-Glucose => alpha-D-Glucose 6-phosphate. ATP + alpha-D-Glucose <=> ADP + alpha-D-Glucose 6-phosphate (R01786, EC 2.7.1.1). Catalysed by hexokinase: 127852834, 127852836, 127857141.
Step 2: alpha-D-Glucose 6-phosphate <=> D-Glucose 1-phosphate. D-Glucose 1-phosphate <=> alpha-D-Glucose 6-phosphate (R00959, EC 5.4.2.2). Catalysed by phosphoglucomutase / phosphopentomutase: 127877249, 127877771.
Step 3: D-Glucose 1-phosphate <=> UDP-glucose. UTP + D-Glucose 1-phosphate <=> Diphosphate + UDP-glucose (R00289, EC 2.7.7.9). Catalysed by UTP--glucose-1-phosphate uridylyltransferase: 127873240.

[UDP-GlcNAc biosynthesis, GlcNAc => UDP-GlcNAc (module M01003, complete in this genome)]
Step 1: N-Acetyl-D-glucosamine => N-Acetyl-D-glucosamine 6-phosphate. ATP + N-Acetyl-D-glucosamine <=> ADP + N-Acetyl-D-glucosamine 6-phosphate (R01201, EC 2.7.1.59). Catalysed by N-acetylglucosamine kinase: 127842255, 127842256.
Step 2: N-Acetyl-D-glucosamine 6-phosphate <=> N-Acetyl-alpha-D-glucosamine 1-phosphate (R08193, EC 5.4.2.3). Catalysed by phosphoacetylglucosamine mutase: 127857709.
Step 3: N-Acetyl-alpha-D-glucosamine 1-phosphate => UDP-N-acetyl-alpha-D-glucosamine. UTP + N-Acetyl-alpha-D-glucosamine 1-phosphate <=> Diphosphate + UDP-N-acetyl-alpha-D-glucosamine (R00416, EC 2.7.7.23). Catalysed by UDP-N-acetylglucosamine/UDP-N-acetylgalactosamine diphosphorylase: 127847353.

[GDP-Man biosynthesis, Man => GDP-Man (module M01015, complete in this genome)]
Step 1: D-Mannose => D-Mannose 6-phosphate. ATP + D-Mannose <=> ADP + D-Mannose 6-phosphate (R01326, EC 2.7.1.1). Catalysed by hexokinase: 127852834, 127852836, 127857141.
Step 2: D-Mannose 6-phosphate <=> D-Mannose 1-phosphate (R01818, EC 5.4.2.8). Catalysed by phosphomannomutase: 127847518, 127848866.
Step 3: D-Mannose 1-phosphate <=> GDP-mannose. GTP + D-Mannose 1-phosphate <=> Diphosphate + GDP-mannose (R00885, EC 2.7.7.13). Catalysed by mannose-1-phosphate guanylyltransferase: 127846959, 127879989.

[UDP-Gal biosynthesis, Gal => UDP-Gal (module M00554, complete in this genome)]
Step 1: alpha-D-Galactose => alpha-D-Galactose 1-phosphate. ATP + alpha-D-Galactose <=> ADP + alpha-D-Galactose 1-phosphate (R01092, EC 2.7.1.6). Catalysed by galactokinase: 127866185.
Step 2: alpha-D-Galactose 1-phosphate <=> UDP-alpha-D-galactose. UDP-glucose + alpha-D-Galactose 1-phosphate <=> D-Glucose 1-phosphate + UDP-alpha-D-galactose (R00955, EC 2.7.7.12). Catalysed by UDPglucose--hexose-1-phosphate uridylyltransferase: 127877625.

[GDP-L-Fuc biosynthesis, L-Fuc => GDP-L-Fuc (module M01001, complete in this genome)]
Step 1: L-Fucose => L-Fucose 1-phosphate. ATP + L-Fucose <=> ADP + L-Fucose 1-phosphate (R03161, EC 2.7.1.52). Catalysed by fucokinase: 127844794.
Step 2: L-Fucose 1-phosphate <=> GDP-L-fucose. GTP + L-Fucose 1-phosphate <=> Diphosphate + GDP-L-fucose (R01951, EC 2.7.7.30). Catalysed by fucose-1-phosphate guanylyltransferase: 127878440, 127879227, 127879604.

[UDP-Xyl/L-Ara biosynthesis, UDP-Glc => UDP-Xyl => UDP-L-Ala (module M00997, partly present)]
Step 1: UDP-glucose => UDP-glucuronate. UDP-glucose + H2O + 2 NAD+ <=> UDP-glucuronate + 2 NADH + 2 H+ (R00286, EC 1.1.1.22). Catalysed by UDPglucose 6-dehydrogenase: 127879242.
Step 2: UDP-glucuronate => UDP-D-xylose. UDP-glucuronate <=> UDP-D-xylose + CO2 (R01384, EC 4.1.1.35). Catalysed by UDP-glucuronate decarboxylase: 127833366.
Step 3: UDP-D-xylose <=> UDP-L-arabinose. Reaction R01473. No gene is listed for this step.

[Further reactions]
  D-Fructose 6-phosphate => D-Glucosamine 6-phosphate. L-Glutamine + D-Fructose 6-phosphate <=> L-Glutamate + D-Glucosamine 6-phosphate (R00768, EC 2.6.1.16). Catalysed by glutamine---fructose-6-phosphate transaminase (isomerizing): 127867379.
  N-Acetyl-alpha-D-galactosamine 1-phosphate <=> UDP-N-acetyl-D-galactosamine. UTP + N-Acetyl-alpha-D-galactosamine 1-phosphate <=> Diphosphate + UDP-N-acetyl-D-galactosamine (R10183, EC 2.7.7.83). Catalysed by UDP-N-acetylglucosamine/UDP-N-acetylgalactosamine diphosphorylase: 127847353.
  D-Fructose 6-phosphate <=> D-Mannose 6-phosphate. D-Mannose 6-phosphate <=> D-Fructose 6-phosphate (R00772, EC 5.3.1.8). Catalysed by mannose-6-phosphate isomerase: 127836198.
  UDP-glucose <=> UDP-alpha-D-galactose (R00291, EC 5.1.3.2). Catalysed by UDP-glucose 4-epimerase: 127845167, 127865134, 127845982, 127849193, 127862320, 127862321, 127862394, 127862396.
  D-Glucosamine 6-phosphate => D-Fructose 6-phosphate. D-Glucosamine 6-phosphate + H2O <=> D-Fructose 6-phosphate + Ammonia (R00765, EC 3.5.99.6). Catalysed by glucosamine-6-phosphate deaminase: 127876174.
  UDP-N-acetyl-alpha-D-glucosamine => Chitin. UDP-N-acetyl-alpha-D-glucosamine + Chitin <=> UDP + Chitin (R02335, EC 2.4.1.16). Catalysed by chitin synthase: 127882197, 127846341, 127847095, 127847096, 127847139, 127849235, 127849244, 127869856, 127852545, 127834549, 127876825, 127877503, 127879890.
  Chitin => N-Acetyl-D-glucosamine. Chitin + H2O <=> N-Acetyl-D-glucosamine + Chitin (R01206, EC 3.2.1.14). Catalysed by chitinase: 127845018, 127866396, 127866397, 127868019, 127868030, 127868031, 127868747, 127869880, 127870029, 127851574, 127871539, 127855879, 127858561.
  N-Acetyl-D-glucosamine <=> N-Acetyl-D-mannosamine (R01207, EC 5.1.3.8). Catalysed by N-acylglucosamine 2-epimerase: 127851067, 127851068, 127851070, 127851317, 127851788.
  N-Acetyl-D-glucosamine 6-phosphate => D-Glucosamine 6-phosphate. N-Acetyl-D-glucosamine 6-phosphate + H2O <=> D-Glucosamine 6-phosphate + Acetate (R02059, EC 3.5.1.25). Catalysed by N-acetylglucosamine-6-phosphate deacetylase: 127876770, 127876894.
  D-Glucosamine => D-Glucosamine 6-phosphate. ATP + D-Glucosamine <=> ADP + D-Glucosamine 6-phosphate (R01961, EC 2.7.1.1). Catalysed by hexokinase: 127852834, 127852836, 127857141.
  Chitin => Chitobiose. Chitin + H2O <=> Chitobiose + Chitin (R02334, EC 3.2.1.14). Catalysed by chitinase: 127845018, 127866396, 127866397, 127868019, 127868030, 127868031, 127868747, 127869880, 127870029, 127851574, 127871539, 127855879, 127858561.
  Chitobiose => N-Acetyl-D-glucosamine. Chitobiose + H2O <=> 2 N-Acetyl-D-glucosamine (R00022, EC 3.2.1.52). Catalysed by hexosaminidase: 127850376, 127869325, 127858698, 127877112.
  alpha-D-Glucose 6-phosphate <=> beta-D-Fructose 6-phosphate (R02740, EC 5.3.1.9). Catalysed by glucose-6-phosphate isomerase: 127845154.
  alpha-D-Glucose 6-phosphate <=> D-Fructose 6-phosphate (R13199, EC 5.3.1.9). Catalysed by glucose-6-phosphate isomerase: 127845154.
  GDP-L-fucose <=> GDP-4-dehydro-6-deoxy-D-mannose. GDP-L-fucose + NADP+ <=> GDP-4-dehydro-6-deoxy-D-mannose + NADPH + H+ (R05692, EC 1.1.1.271). Catalysed by GDP-L-fucose synthase: 127850341.
  D-Fructose => D-Fructose 6-phosphate. ATP + D-Fructose <=> ADP + D-Fructose 6-phosphate (R00760, EC 2.7.1.1). Catalysed by hexokinase: 127852834, 127852836, 127857141.
  N-Acetyl-D-galactosamine => N-Acetyl-alpha-D-galactosamine 1-phosphate. N-Acetyl-D-galactosamine + ATP <=> N-Acetyl-alpha-D-galactosamine 1-phosphate + ADP (R08967, EC 2.7.1.157). Catalysed by N-acetylgalactosamine kinase: 127855377, 127855768.

[Other genes on the map]
  127845375: N-acetylneuraminate lyase-like [K01639; EC 4.1.3.3]
  127866776: N-acetylneuraminate lyase-like isoform X1 [K01639; EC 4.1.3.3]
  127839255: N-acetylneuraminate lyase-like [K01639; EC 4.1.3.3]
  127851351: cytochrome b5 reductase 4-like [K00326; EC 1.6.2.2]
  127871246: NADH-cytochrome b5 reductase 3-like isoform X1 [K00326; EC 1.6.2.2]
  127851795: cytochrome b5 reductase 4-like isoform X1 [K00326; EC 1.6.2.2]
  127861962: NADH-cytochrome b5 reductase-like isoform X1 [K00326; EC 1.6.2.2]
  127857895: GDP-mannose 4,6 dehydratase-like [K01711; EC 4.2.1.47]

[Compounds on the reference map, across all species]
UDP-glucose; D-Glucose; UDP-N-acetyl-alpha-D-glucosamine; UDP-alpha-D-galactose; D-Fructose 6-phosphate; D-Fructose; GDP-mannose; D-Glucose 1-phosphate; CMP-N-acetylneuraminate; N-Acetyl-D-glucosamine; D-Mannose; UDP-glucuronate; D-Xylose; UDP-D-xylose; D-Glucuronate; UDP-N-acetyl-D-galactosamine; D-Arabinose; L-Arabinose; alpha-D-Glucose; N-Acetylneuraminate; D-Mannose 6-phosphate; GDP-L-fucose; D-Glucosamine; D-Galacturonate; D-Glucosamine 6-phosphate; N-Acetyl-D-glucosamine 6-phosphate; GDP-glucose; alpha-D-Galactose 1-phosphate; Chitin; ADP-glucose; CDP-glucose; UDP-D-galacturonate; D-Mannose 1-phosphate; N-Acetyl-D-mannosamine; alpha-D-Glucose 6-phosphate; Pectin; Chitosan; UDP-L-arabinose; GDP-D-mannuronate; alpha-D-Galactose; Ferricytochrome b5; Ferrocytochrome b5; L-Fucose; UDP-N-acetylmuramate; N-Acetyl-D-galactosamine; UDP-N-acetyl-D-mannosamine; CDP-4-dehydro-6-deoxy-D-glucose; GDP-4-dehydro-6-deoxy-D-mannose; UDP-apiose; Chitobiose; CDP-abequose; UDP-L-rhamnose; GDP-L-galactose; 1,4-beta-D-Xylan; Arabinan; N-Acetylmuramate; GDP-6-deoxy-D-talose; L-Fucose 1-phosphate; GDP-6-deoxy-D-mannose; N-Glycoloyl-neuraminate; CDP-3,6-dideoxy-D-glucose; CDP-3,6-dideoxy-D-mannose; CMP-N-glycoloylneuraminate; UDP-alpha-D-galactofuranose; beta-L-Arabinose 1-phosphate; 1-Phospho-alpha-D-galacturonate; UDP-4-dehydro-6-deoxy-D-glucose; N-Acetyl-D-mannosamine 6-phosphate; CDP-4-dehydro-3,6-dideoxy-D-glucose; N-Acetyl-alpha-D-glucosamine 1-phosphate; UDP-N-acetyl-2-amino-2-deoxy-D-glucuronate; UDP-2-acetamido-4-dehydro-2,6-dideoxyglucose; UDP-2-acetamido-4-amino-2,4,6-trideoxy-alpha-D-glucose; UDP-N-acetyl-3-(1-carboxyvinyl)-D-glucosamine; D-Glucuronate 1-phosphate; D-Glucosaminide; alpha-D-Glucosamine 1-phosphate; UDP-N-acetyl-D-mannosaminouronate; N-Acetylneuraminate 9-phosphate; D-Galactosamine 6-phosphate; UDP-6-sulfoquinovose; UDP-N-acetyl-D-galactosaminuronic acid; GDP-L-gulose; UDP-L-Ara4N; UDP-L-Ara4FN; UDP-L-Ara4O; Undecaprenyl phosphate alpha-L-Ara4FN; Undecaprenyl phosphate alpha-L-Ara4N; alpha-D-Arabinopyranose 1-phosphate; N-Acetylmuramic acid 6-phosphate; GDP-D-arabinopyranose; CDP-4-dehydro-3,6-dideoxy-D-glucose epimer; CDP-ascarylose; UDP-4-keto-rhamnose; N-Acetyl-alpha-D-galactosamine 1-phosphate; UDP-L-arabinofuranose; UDP-2,3-diacetamido-2,3-dideoxy-alpha-D-glucuronate; UDP-2,3-diacetamido-2,3-dideoxy-alpha-D-mannuronate; 1,6-Anhydro-N-acetyl-beta-muramate; UDP-2-acetamido-2,6-dideoxy-beta-L-arabino-hexos-4-ulose; UDP-4-amino-4,6-dideoxy-N-acetyl-beta-L-altrosamine; UDP-2,4-bis(acetamido)-2,4,6-trideoxy-beta-L-altropyranose; 2,4-Bis(acetamido)-2,4,6-trideoxy-beta-L-altropyranose; Pseudaminic acid; CMP-pseudaminic acid; UDP-N,N'-diacetylbacillosamine; UDP-2-acetamido-3-amino-2,3-dideoxy-alpha-D-glucuronate; UDP-2-acetamido-2-deoxy-alpha-D-ribo-hex-3-uluronate; N,N'-Diacetyllegionaminate; CMP-N,N'-diacetyllegionaminate; 2,4-Diacetamido-2,4,6-trideoxy-D-mannopyranose; GDP-4-amino-4,6-dideoxy-alpha-D-mannose; GDP-4-acetamido-4,6-dideoxy-alpha-D-mannose; 3-Deoxy-D-glycero-D-galacto-non-2-ulopyranosonate; N-Acetylmuramic acid alpha-1-phosphate; 3-Deoxy-D-glycero-D-galacto-non-2-ulopyranosonate 9-phosphate; CMP-3-deoxy-D-glycero-D-galacto-non-2-ulopyranosonate; alpha-D-Galactosamine 1-phosphate; UDP-N-acetyl-alpha-D-xylosamine

[Modules complete in this genome]
  UDP-Glc biosynthesis, Glc => UDP-Glc (M00549)
  UDP-Gal biosynthesis, Gal => UDP-Gal (M00554)
  UDP-GlcNAc biosynthesis, GlcNAc => UDP-GlcNAc (M01003)
  GDP-Man biosynthesis, Man => GDP-Man (M01015)
  GDP-L-Fuc biosynthesis, L-Fuc => GDP-L-Fuc (M01001)
  GDP-Man biosynthesis, Fru-6P => GDP-Man (M01000)

[Related pathways]
  Glycolysis / Gluconeogenesis; Pentose and glucuronate interconversions; Fructose and mannose metabolism; Galactose metabolism; Ascorbate and aldarate metabolism; Starch and sucrose metabolism; N-Glycan biosynthesis
